Complex: Predicted complex C21orf91-FEZ2-HEATR5A-KIF6 and others
Organism: Homo sapiens
Complex Portal accession: CPX-21367

Components:
SNX16 (Sorting nexin-16, UniProt P57768)
KIF6 (Kinesin-like protein KIF6, UniProt Q6ZMV9)
HEATR5A (HEAT repeat-containing protein 5A, UniProt Q86XA9)
C21orf91 (Protein EURL homolog, UniProt Q9NYK6)
FEZ2 (Fasciculation and elongation protein zeta-2, UniProt Q9UHY8)
TBC1D30 (TBC1 domain family member 30, UniProt Q9Y2I9)

hu.MAP: huMAP3_11437.1
Evidence: machine learning method evidence used in automatic assertion (ECO:0008004)